754.3 (emmamglass/PATHGENN), a genome-scale metabolic model of Pasteurella dagmatis: subsystems with one or two reactions
The model file names no subsystems; reactions are grouped by the subsystem or pathway that their identifiers have in BiGG, VMH, KEGG or MetaCyc, so a group may be only a fragment of its pathway.
Gene identifiers with a prefix, such as lmoi:VV02_08280, appear to be sequence matches in KEGG and can belong to other species.

Limonene and pinene degradation
- (4S,7R)-4-Isopropenyl-7-methyl-2-oxo-oxepanone + H2O → (3S)-6-Hydroxy-3-isopropenyl-heptanoate + H+ in the cytosol. 4-isopropenyl-7-methyloxepan-2-one lactonohydrolase (EC 3.1.1.83), encoded by lmoi:VV02_08280 or kphy:AOZ06_24390.

Caprolactam degradation
- 2-Oxepanone + H2O → 6-Hydroxyhexanoate + H+ in the cytosol. epsilon-Caprolactone lactonohydrolase (EC 3.1.1.-, 3.1.1.17), encoded by lmoi:VV02_08280 or pdag:4362423_01633 or kphy:AOZ06_24390.

Biosynthesis of ansamycins
- AminoDHS → AHBA + H2O + H+ in the cytosol. rxn04448 (EC 4.2.1.144), encoded by dfe:Dfer_3211.
- Aminofructose 6-phosphate + ribose-5-phosphate ⇌ Iminoerythrose 4-phosphate + Sedoheptulose7-phosphate in the cytosol. 1-deoxy-1-imino-D-erythrose 4-phosphate synthase (EC 2.2.1.1), encoded by pdag:4362423_01639.

cyanate degradation
- H+ + H2CO3 ⇌ H2O + CO2 in the cytosol. Carbonic acid hydro-lyase (EC 4.2.1.1), encoded by pdag:4362423_00063 or asip:AQUSIP_11000 or pdag:4362423_00812.

pyruvate fermentation to acetate and lactate I
- NAD + CoA + Pyruvate ⇌ NADH + CO2 + Acetyl-CoA in the cytosol. Pyruvate Dehydrogenase (EC 1.2.1.-, 1.2.1.M10, 1.2.4.1), encoded by pdag:4362423_00572 or pdag:4362423_00573 or dca:Desca_0775 or pdag:4362423_00571.

superpathway of cytosolic glycolysis (plants), pyruvate dehydrogenase and TCA cycle
- NAD + CoA + 2-Oxoglutarate ⇌ Succinyl-CoA + NADH + CO2 in the cytosol. 2-Oxoglutarate dehydrogenase complex (EC 1.2.1.M9, 1.2.4.2, 1.8.1.4), encoded by pdag:4362423_00900 or pdag:4362423_00899 or pdag:4362423_00573.

ribose phosphorylation
- Ribose ⇌ beta-D-Ribofuranose in the cytosol. D-Ribose Pyranase (EC 5.-.-.-, 5.4.99.-, 5.4.99.62), encoded by pdag:4362423_01198.

molybdenum cofactor biosynthesis
- Molybdopterin + ATP ⇌ 5'-O-{[({[(5aR,8R,9aR)-2-amino-4-oxo-6-sulfanyl-7-sulfido-3,5,5a,8,9a,10-hexahydro-4H-pyrano[3,2-g]pteridin-8-yl]methoxy}phosphinato)oxy]phosphinato}adenosine + PPi in the cytosol. ATP:molybdopterin adenylyltransferase (EC 2.7.7.75), encoded by rpne:NCTC8284_03738 or pdag:4362423_01385.
- Molybdate + 5'-O-{[({[(5aR,8R,9aR)-2-amino-4-oxo-6-sulfanyl-7-sulfido-3,5,5a,8,9a,10-hexahydro-4H-pyrano[3,2-g]pteridin-8-yl]methoxy}phosphinato)oxy]phosphinato}adenosine + H+ ⇌ Mo-molybdopterin + H2O + AMP in the cytosol. Adenylyl-Molybdopterin:Molybdate Molybdate Transferase (Amp-Forming) (EC 2.10.1.1), encoded by iva:Isova_2221 or pdag:4362423_00706 or mnr:ACZ75_25005 or gho:AL542_04300 or aai:AARI_04680.

Carbon fixation in photosynthetic organisms
- D-fructose-6-phosphate + Glyceraldehyde3-phosphate ⇌ D-Erythrose4-phosphate + D-Xylulose5-phosphate in the cytosol. Transketolase, Putative (EC 2.2.1.1), encoded by pdag:4362423_01639.
- Glycerone-phosphate + D-Erythrose4-phosphate ⇌ Sedoheptulose 1,7-bisphosphate in the cytosol. Sedoheptulose 1,7-Bisphosphate D-Glyceraldehyde-3-Phosphate-Lyase (EC 4.1.2.-, 4.1.2.13), encoded by pdag:4362423_01916 or pdag:4362423_02014.

Toluene degradation
- Toluol + NADPH + O2 + H+ → o-Cresol + H2O + NADP in the cytosol. Toluene,NADPH:oxogen oxidoreductase (2-hydroxylating) (EC 1.14.13.7), encoded by aql:BXU06_12775 or ajo:RZ95_18640.
- NADPH + O2 + H+ + o-Cresol → 3-Methylcatechol + H2O + NADP in the cytosol. o-Cresol,NADPH:oxogen oxidoreductase (2-hydroxylating) (EC 1.14.13.7), encoded by aql:BXU06_12775 or ajo:RZ95_18640.

Ether lipid metabolism
- 1-Radyl-2-acyl-sn-glycero-3-phosphocholine + H2O ⇌ Carboxylic acid + 1-Alkyl-sn-glycero-3-phosphocholine + H+ in the cytosol. Plasmanylcholine 2-acylhydrolase (EC 3.1.1.4), encoded by pdag:4362423_01446.
- Plasmenylethanolamine + H2O ⇌ 1-Alkenylglycerophosphoethanolamine + Carboxylic acid + H+ in the cytosol. Plasmenylethanolamine 2-acylhydrolase (EC 3.1.1.4), encoded by pdag:4362423_01446.

superpathway of (Kdo)2-lipid A biosynthesis
- D-Ribulose5-phosphate ⇌ D-Arabinose5-phosphate in the cytosol. D-Arabinose-5-Phosphate Aldose-Ketose-Isomerase (EC 5.3.1.13), encoded by pdag:4362423_00847.

Kdo transfer to lipid IVA III (Chlamydia)
- CMP-KDO + kdo2-lipid iva ⇌ Kdo3-lipid IVA + CMP + H+ in the cytosol. Cmp-3-Deoxy-D-Manno-Oct-2-Ulosonate:(Kdo)2-Lipid Iva 3-Deoxy-D-Manno-Oct-2-Ulosonate Transferase [(2->8) Glycosidic Bond-Forming] (EC 2.4.99.14), encoded by hhl:Halha_2401 or hor:Hore_18890 or pdag:4362423_01454.

D-Alanine metabolism
- L-Alanine ⇌ D-Alanine in the cytosol. ALAR (EC 5.1.1.1), encoded by pdag:4362423_00880.
- 2 D-Alanine + ATP → ADP + Phosphate + H+ + Ala-Ala in the cytosol. ALAALAr (EC 6.3.2.4), encoded by mmn:midi_01206 or pdag:4362423_00244.

Taurine and hypotaurine metabolism
- Acetate + ATP ⇌ Acetylphosphate + ADP in the cytosol. Acetate Kinase (Ec:2.7.2.1) (EC 2.7.2.15), encoded by pdag:4362423_00700.
- Phosphate + Acetyl-CoA ⇌ CoA + Acetylphosphate in the cytosol. Acetyl-Coa:Phosphate Acetyltransferase (EC 2.3.1.8), encoded by pdag:4362423_00699.

N-Glycan biosynthesis
- GDP-mannose + Dolichyl phosphate + H+ ⇌ Dolichyl phosphate D-mannose + GDP in the cytosol. GDPmannose:dolichyl-phosphate O-beta-D-mannosyltransferase (EC 2.4.1.83), encoded by nph:NP_4658A or bvo:Pan97_49090 or fib:A6C57_03570.

enterobacterial common antigen biosynthesis
- Undecaprenylphosphate + UDP-N-acetylglucosamine ⇌ Undecaprenyl diphospho N-acetyl-glucosamine + UMP in the cytosol. Udp-N-Acetyl-D-Glucosamine:Undecaprenyl-Phosphate N-Acetyl-D-Glucosamine Phosphotransferase (EC 2.7.8.33), encoded by pdag:4362423_00539 or gme:Gmet_2161 or gur:Gura_3046.

Drug metabolism - cytochrome P450
- Aldophosphamide + GSH ⇌ 4-Glutathionyl cyclophosphamide + H2O in the cytosol. 4-Glutathionyl Cyclophosphamide Hydrolase (EC 2.5.1.18), encoded by aeu:ACEE_08180 or labt:FIU93_16430 or pdag:4362423_01245 or mme:Marme_2978.

beta-Alanine metabolism
- H+ + Malonyl-CoA → CO2 + Acetyl-CoA in the cytosol. Malonyl-CoA Decarboxylase (EC 4.1.1.9), encoded by sme:SMa0151.
- 3-Hydroxypropanoyl-CoA ⇌ Acrylyl-CoA + H2O in the cytosol. 3-Hydroxypropionyl-CoA hydro-lyase (EC 4.2.1.116, 4.2.1.17), encoded by dex:HWD60_13890.

base-degraded thiamine salvage
- NH3 + Toxopyrimidine → (4-amino-2-methylpyrimidin-5-yl)methanaminium + H2O + H+ in the cytosol. 4-amino-5-aminomethyl-2-methylpyrimidine aminohydrolase (EC 3.5.99.2), encoded by pdag:4362423_01616.

superpathway of seleno-compound metabolism
- O-Acetyl-L-serine + Selenide ⇌ Selenocysteine + Acetate in the cytosol. O3-Acetyl-L-serine acetate-lyase (adding hydrogen sulfide) (EC 2.5.1.47), encoded by pdag:4362423_02060 or pfla:Pflav_073950.

glycerol degradation V
- Glycerone + Phosphoenolpyruvate → Pyruvate + Glycerone-phosphate in the cytosol. Phosphoenolpyruvate:glycerone phosphotransferase (EC 2.7.1.121), encoded by cub:BJK06_17685.

Biosynthesis of unsaturated fatty acids
- 3-Oxostearoyl-CoA + NADPH + H+ ⇌ 3-Hydroxystearoyl-CoA + NADP in the cytosol. rxn07573 (EC 1.1.1.-), encoded by pdag:4362423_00074 or pdag:4362423_01541.

Styrene degradation
- Acrylamide + H2O → Acrylate + NH3 in the cytosol. Acrylamidase (EC 3.5.1.4), encoded by lagg:B0E33_10030.

Lysine degradation
- L-Lysine ⇌ L-beta-Lysine in the cytosol. L-Lysine 2,3-aminomutase (EC 5.4.3.2), encoded by pbs:Plabr_0677.
- Acetoacetate + Butyryl-CoA ⇌ Acetoacetyl-CoA + Butyrate in the cytosol. Butanoyl-CoA:acetoacetate CoA-transferase (EC 2.8.3.9), encoded by pdag:4362423_01901 or pdag:4362423_01902.

Butanoate metabolism
- Butanal + NAD + CoA ⇌ NADH + H+ + Butyryl-CoA in the cytosol. butanal dehydrogenase (EC 1.2.1.10, 1.2.1.57, 1.2.1.87), encoded by pdag:4362423_01775.
- Butyryl-CoA + Acetate ⇌ Butyrate + Acetyl-CoA in the cytosol. Butanoyl-CoA:acetate CoA-transferase (EC 2.8.3.8), encoded by pdag:4362423_01901 or pdag:4362423_01902.

Biosynthesis of type II polyketide backbone
- 7,9,12-Octaketide intermediate 2 ⇌ 7,9,12-Octaketide intermediate 3 + 2 H2O in the cytosol. R09265 (EC 4.2.1.-), encoded by tfu:Tfu_1222.

Sphingolipid metabolism
- Sulfatide + H2O ⇌ Cerebroside + Sulfate + H+ in the cytosol. Sulfatide sulfohydrolase (EC 3.1.6.1, 3.1.6.8), encoded by hrr:HZS55_14625 or vir:X953_15095 or ful:C4N20_10170.

Steroid hormone biosynthesis
- Estrone 3-sulfate + H2O → Estrone + Sulfate + H+ in the cytosol. Estrone 3-sulfate sulfohydrolase (EC 3.1.6.1, 3.1.6.2), encoded by hrr:HZS55_14625 or vir:X953_15095 or ful:C4N20_10170.

unsaturated, even numbered fatty acid beta-oxidation
- 3-Hydroxybutanoyl-CoA ⇌ H2O + Crotonyl-CoA in the cytosol. Atech2 (EC 4.2.1.119, 4.2.1.17, 4.2.1.55), encoded by dex:HWD60_13890.

Butirosin and neomycin biosynthesis
- NAD + FMNH2 ⇌ NADH + FMN + H+ in the cytosol. FMNH2:NAD+ oxidoreductase (EC 1.5.1.-, 1.5.1.29, 1.5.1.39), encoded by lde:LDBND_1905 or pdag:4362423_01844.

Synthesis and degradation of ketone bodies
- (R)-3-Hydroxybutanoate + NAD ⇌ NADH + H+ + Acetoacetate in the cytosol. 3-Hydroxybutanoate:Nad+ Oxidoreductase, Glyoxysome (EC 1.1.1.30), encoded by pdag:4362423_01898.
- Acetoacetate + Succinyl-CoA ⇌ Succinate + Acetoacetyl-CoA in the cytosol. Succinyl-Coa:Acetoacetate Coa-Transferase (EC 2.8.3.5), encoded by bfv:C628_06315.

C5-Branched dibasic acid metabolism
- Itaconate + ATP + CoA ⇌ Itaconyl-CoA + ADP + Phosphate in the cytosol. Itaconate--CoA ligase (ADP-forming) (EC 6.2.1.5), encoded by pdag:4362423_00897 or pdag:4362423_00898.

Naphthalene degradation
- (2-Naphthyl)methanol + NAD ⇌ 2-Naphthaldehyde + NADH + H+ in the cytosol. Alcohol:Nad+ Oxidoreductase (EC 1.1.1.1), encoded by pdag:4362423_01775.
- 1-Naphthalenemethanol + NAD ⇌ 1-Naphthaldehyde + NADH + H+ in the cytosol. 1-Hydroxymethylnaphthalene:Nad+ Oxidoreductase (EC 1.1.1.1), encoded by pdag:4362423_01775.

Cyanoamino acid metabolism
- H2O + (R)-Prunasin ⇌ Mandelonitrile + ALPHA-D-GLUCOSE in the cytosol. (R)-Prunasin beta-D-glucohydrolase (EC 3.2.1.118), encoded by now:GBF35_11770.
- (R)-Prunasin + ALPHA-D-GLUCOSE ⇌ (R)-Amygdalin + H2O in the cytosol. amygdalin beta-glucosidase (EC 3.2.1.117), encoded by now:GBF35_11770.

trehalose degradation I (low osmolarity)
- H2O + Trehalose 6-phosphate ⇌ beta-D-Glucose + beta-D-Glucose 6-phosphate in the cytosol. R06113 (EC 3.2.1.122, 3.2.1.93), encoded by pdag:4362423_01365.

iron reduction and absorption
- 2 Fe2+ [extracellular] → 2 Fe2+ [cytosol]. RXN-9458.ce, no gene assigned.

thiazole component of thiamine diphosphate biosynthesis IV
- NAD + Glycine + H2S → 2-carboxylate-4-methyl-5-beta-(ethyl adenosine 5-diphosphate) thiazole + 3 H2O + H+ + Nicotinamide in the cytosol. rxn45535_c (EC 2.4.2.59), no gene assigned.

superpathway of fatty acid biosynthesis initiation (E. coli)
- Malonyl-acyl-carrierprotein- → CO2 + Acetyl-ACP in the cytosol. Malonyl-[Acyl-Carrier-Protein] Carboxy-Lyase (EC 2.3.1.-, 2.3.1.41, 4.1.1.-), no gene assigned.

thiazole biosynthesis III (eukaryotes)
- H2O + 2-carboxylate-4-methyl-5-beta-(ethyl adenosine 5-diphosphate) thiazole → CO2 + AMP + H+ + 4-Methyl-5--2-phosphoethyl-thiazole in the cytosol. Rxnqt-4301.C, no gene assigned.

sucrose degradation IV (sucrose phosphorylase)
- Phosphate + Sucrose → Glucose-1-phosphate + FRUCTOSE in the cytosol. disaccharide glucosyltransferase (EC 2.4.1.7), no gene assigned.